Carbohydrate-active enzymes of one genome, by CAZy family (locus or protein name [GenBank protein]).
Glycoside Hydrolases (GH) in 8 proteins; GlycosylTransferases (GT) in 28 proteins; Carbohydrate Esterases (CE) in 1 proteins; Carbohydrate-Binding Modules (CBM) in 5 proteins

GH3 (1): ADP71_24050 [AUZ05757.1]
GH23 (2): ADP71_21280 [AUZ05561.1]; ADP71_19680 [AUZ05444.2]
GH23+CBM50+CBM50 (1): ADP71_08010 [AUZ04550.1]
GH102 (1): ADP71_30620 [AUZ06255.1]
GH103 (2): ADP71_09260 (fragment) [AUZ04645.1]; ADP71_09250 [AUZ04644.2]
GHnc (1): ADP71_31040 [AUZ06289.1]
GT2 (5): ADP71_31060 (fragment) [AUZ06291.1]; ADP71_31050 (fragment) [AUZ06290.1]; ADP71_29320 [AUZ06153.1]; ADP71_16180 (fragment) [AUZ05174.1]; ADP71_16170 [AUZ05173.2]
GT4 (5): ADP71_28550 [AUZ06092.1]; ADP71_20630 [AUZ05515.1]; ADP71_28560 [AUZ06093.1]; ADP71_03340 (fragment) [AUZ04145.1]; ADP71_03290 [AUZ04140.2]
GT8 (2): ADP71_04100 [AUZ04207.1]; ADP71_16040 (fragment) [AUZ05160.2]
GT9 (4): ADP71_04310 [AUZ04228.1]; ADP71_10010 [AUZ04710.1]; ADP71_13220 [AUZ04942.1]; ADP71_29940 [QJQ52444.1]
GT19 (1): ADP71_01010 [AUZ03942.1]
GT28 (1): ADP71_25520 [AUZ05865.2]
GT30 (1): ADP71_31190 [AUZ06299.1]
GT51 (2): ADP71_10800 [AUZ04758.1]; ADP71_22200 [QJQ52351.1]
GT60 (1): ADP71_00320 [AUZ03892.1]
GT73 (2): ADP71_11870 [AUZ04840.1]; ADP71_28570 [AUZ06094.1]
GT104 (1): ADP71_07620 (fragment) [AUZ04516.1]
GT119 (2): ADP71_25530 [AUZ05866.2]; ADP71_08440 [AUZ04585.1]
GT134 (1): ADP71_03320 [AUZ04143.2]
CE11 (1): ADP71_29920 [AUZ06194.1]
CBM50 (4): ADP71_02680 [AUZ04085.1]; ADP71_31320 [AUZ06310.1]; ADP71_06030 [AUZ04381.1]; ADP71_32810 [QJQ52466.1]

Name of this entry: Vitreoscilla sp. C1.